Purine metabolism - Xylanimonas allomyrinae
KEGG pathway xyl00230
Organism: Xylanimonas allomyrinae (Prokaryotes > Bacteria > Actinomycetota > Xylanimonas)
The steps and any description are KEGG's general ones. This genome's genes are matched to them by orthology.
Only part of this genome's gene assignments is listed here.
Class: Metabolism > Nucleotide metabolism

[Guanine ribonucleotide biosynthesis, IMP => GDP,GTP (module M00050, complete in this genome)]
Step 1: IMP => Xanthosine 5'-phosphate. IMP + NAD+ + H2O <=> Xanthosine 5'-phosphate + NADH + H+ (R01130, EC 1.1.1.205). Catalysed by IMP dehydrogenase: guaB (ET495_16120), ET495_16130.
Step 2: Xanthosine 5'-phosphate => GMP. ATP + Xanthosine 5'-phosphate + Ammonia <=> AMP + Diphosphate + GMP (R01230, EC 6.3.5.2). Catalysed by GMP synthase (glutamine-hydrolysing): ET495_10640, ET495_12665, guaA (ET495_16185). Alternatively: ATP + Xanthosine 5'-phosphate + L-Glutamine + H2O <=> AMP + Diphosphate + GMP + L-Glutamate (R01231, EC 6.3.5.2). Catalysed by GMP synthase (glutamine-hydrolysing): ET495_10640, ET495_12665, guaA.
Step 3: GMP <=> GDP. ATP + GMP <=> ADP + GDP (R00332, EC 2.7.4.8). Catalysed by guanylate kinase: ET495_04875.
Step 4: GDP <=> GTP. ATP + GDP <=> ADP + GTP (R00330, EC 2.7.4.6). Catalysed by nucleoside-diphosphate kinase: ET495_01970.

[Adenine ribonucleotide biosynthesis, IMP => ADP,ATP (module M00049, complete in this genome)]
Step 1: IMP => N6-(1,2-Dicarboxyethyl)-AMP. GTP + IMP + L-Aspartate <=> GDP + Orthophosphate + N6-(1,2-Dicarboxyethyl)-AMP (R01135, EC 6.3.4.4). Catalysed by adenylosuccinate synthase: ET495_11775.
Step 2: N6-(1,2-Dicarboxyethyl)-AMP => AMP. N6-(1,2-Dicarboxyethyl)-AMP <=> Fumarate + AMP (R01083, EC 4.3.2.2). Catalysed by adenylosuccinate lyase: ET495_12160.
Step 3: AMP <=> ADP. ATP + AMP <=> 2 ADP (R00127, EC 2.7.4.3). Catalysed by adenylate kinase: ET495_15900.
Step 4: ADP <=> ATP. ATP + NDP <=> ADP + Nucleoside triphosphate (R00331, EC 2.7.4.6). Catalysed by nucleoside-diphosphate kinase: ET495_01970.

[De novo purine biosynthesis, PRPP + glutamine => IMP (module M00048, partly present)]
Step 1: 5-Phospho-alpha-D-ribose 1-diphosphate + L-Glutamine => 5-Phosphoribosylamine. 5-Phosphoribosylamine + Diphosphate + L-Glutamate <=> L-Glutamine + 5-Phospho-alpha-D-ribose 1-diphosphate + H2O (R01072, EC 2.4.2.14). Catalysed by amidophosphoribosyltransferase: ET495_11385.
Step 2: 5-Phosphoribosylamine => 5'-Phosphoribosylglycinamide. ATP + 5-Phosphoribosylamine + Glycine <=> ADP + Orthophosphate + 5'-Phosphoribosylglycinamide (R04144, EC 6.3.4.13). Catalysed by phosphoribosylamine---glycine ligase: purD (ET495_11765).
Step 3: 5'-Phosphoribosylglycinamide => 5'-Phosphoribosyl-N-formylglycinamide. 10-Formyltetrahydrofolate + 5'-Phosphoribosylglycinamide <=> Tetrahydrofolate + 5'-Phosphoribosyl-N-formylglycinamide (R04325, EC 2.1.2.2). Catalysed by phosphoribosylglycinamide formyltransferase 1: ET495_16260.
Step 4: 5'-Phosphoribosyl-N-formylglycinamide => 2-(Formamido)-N1-(5'-phosphoribosyl)acetamidine. ATP + 5'-Phosphoribosyl-N-formylglycinamide + L-Glutamine + H2O <=> ADP + Orthophosphate + 2-(Formamido)-N1-(5'-phosphoribosyl)acetamidine + L-Glutamate (R04463, EC 6.3.5.3). Catalysed by phosphoribosylformylglycinamidine synthase subunit PurQ / glutaminase: purQ (ET495_11725); phosphoribosylformylglycinamidine synthase subunit PurL: purL (ET495_11550).
Step 5: 2-(Formamido)-N1-(5'-phosphoribosyl)acetamidine => Aminoimidazole ribotide. ATP + 2-(Formamido)-N1-(5'-phosphoribosyl)acetamidine <=> ADP + Orthophosphate + Aminoimidazole ribotide (R04208, EC 6.3.3.1). Catalysed by phosphoribosylformylglycinamidine cyclo-ligase: ET495_11380.
Step 6: Aminoimidazole ribotide => 5-Carboxyamino-1-(5-phospho-D-ribosyl)imidazole. Reaction R07404.
Step 7: 5-Carboxyamino-1-(5-phospho-D-ribosyl)imidazole <=> 1-(5-Phospho-D-ribosyl)-5-amino-4-imidazolecarboxylate (R07405, EC 5.4.99.18). Catalysed by 5-(carboxyamino)imidazole ribonucleotide mutase: purE (ET495_09280).
Step 8: 1-(5-Phospho-D-ribosyl)-5-amino-4-imidazolecarboxylate <=> 1-(5'-Phosphoribosyl)-5-amino-4-(N-succinocarboxamide)-imidazole. ATP + 1-(5-Phospho-D-ribosyl)-5-amino-4-imidazolecarboxylate + L-Aspartate <=> ADP + Orthophosphate + 1-(5'-Phosphoribosyl)-5-amino-4-(N-succinocarboxamide)-imidazole (R04591, EC 6.3.2.6). Catalysed by phosphoribosylaminoimidazole-succinocarboxamide synthase: ET495_11760.
Step 9: 1-(5'-Phosphoribosyl)-5-amino-4-(N-succinocarboxamide)-imidazole <=> 1-(5'-Phosphoribosyl)-5-amino-4-imidazolecarboxamide. 1-(5'-Phosphoribosyl)-5-amino-4-(N-succinocarboxamide)-imidazole <=> Fumarate + 1-(5'-Phosphoribosyl)-5-amino-4-imidazolecarboxamide (R04559, EC 4.3.2.2). Catalysed by adenylosuccinate lyase: ET495_12160.
Step 10: 1-(5'-Phosphoribosyl)-5-amino-4-imidazolecarboxamide => 1-(5'-Phosphoribosyl)-5-formamido-4-imidazolecarboxamide. 10-Formyltetrahydrofolate + 1-(5'-Phosphoribosyl)-5-amino-4-imidazolecarboxamide <=> Tetrahydrofolate + 1-(5'-Phosphoribosyl)-5-formamido-4-imidazolecarboxamide (R04560, EC 2.1.2.3). Catalysed by phosphoribosylaminoimidazolecarboxamide formyltransferase / IMP cyclohydrolase: purH (ET495_16330).
Step 11: 1-(5'-Phosphoribosyl)-5-formamido-4-imidazolecarboxamide <=> IMP. IMP + H2O <=> 1-(5'-Phosphoribosyl)-5-formamido-4-imidazolecarboxamide (R01127, EC 3.5.4.10). Catalysed by phosphoribosylaminoimidazolecarboxamide formyltransferase / IMP cyclohydrolase: purH.

[Deoxyribonucleotide biosynthesis, ADP/GDP/CDP/UDP => dATP/dGTP/dCTP/dUTP (module M00053, partly present)]
Step 1: ADP => dADP. dADP + Thioredoxin disulfide + H2O <=> Thioredoxin + ADP (R02017, EC 1.17.4.1). Catalysed by ribonucleoside-diphosphate reductase beta chain: nrdF (ET495_08395).
Step 2: dADP <=> dATP. ATP + dADP <=> ADP + dATP (R01137, EC 2.7.4.6). Catalysed by nucleoside-diphosphate kinase: ET495_01970.
Step 3: New starting compound: GDP => dGDP. dGDP + Thioredoxin disulfide + H2O <=> GDP + Thioredoxin (R02019, EC 1.17.4.1). Catalysed by ribonucleoside-diphosphate reductase beta chain: nrdF.
Step 4: dGDP <=> dGTP. ATP + dGDP <=> ADP + dGTP (R01857, EC 2.7.4.6). Catalysed by nucleoside-diphosphate kinase: ET495_01970.
Step 5: New starting compound: CDP => dCDP. dCDP + Thioredoxin disulfide + H2O <=> Thioredoxin + CDP (R02024, EC 1.17.4.1). Catalysed by ribonucleoside-diphosphate reductase beta chain: nrdF.
Step 6: dCDP => dCTP. ATP + dCDP <=> ADP + dCTP (R02326, EC 2.7.4.6). Catalysed by nucleoside-diphosphate kinase: ET495_01970.
Step 7: New starting compound: UDP => dUDP. dUDP + Thioredoxin disulfide + H2O <=> Thioredoxin + UDP (R02018, EC 1.17.4.1). Catalysed by ribonucleoside-diphosphate reductase beta chain: nrdF.
Step 8: dUDP => dUTP. ATP + dUDP <=> ADP + dUTP (R02331, EC 2.7.4.6). Catalysed by nucleoside-diphosphate kinase: ET495_01970.

[Further reactions]
  IMP => Inosine. IMP + H2O <=> Inosine + Orthophosphate (R01126, EC 3.1.3.5). Catalysed by 5'-nucleotidase: ET495_11395; 5'-nucleotidase: ET495_11845.
  AMP => Adenosine. AMP + H2O <=> Adenosine + Orthophosphate (R00183, EC 3.1.3.5). Catalysed by 5'-nucleotidase: ET495_11395; 5'-nucleotidase: ET495_11845.
  Adenosine => Inosine. Adenosine + H2O <=> Inosine + Ammonia (R01560, EC 3.5.4.4). Catalysed by adenosine deaminase: ET495_00675, ET495_15680.
  GMP => Guanosine. GMP + H2O <=> Guanosine + Orthophosphate (R01227, EC 3.1.3.5). Catalysed by 5'-nucleotidase: ET495_11395; 5'-nucleotidase: ET495_11845.
  D-Ribose 5-phosphate => 5-Phospho-alpha-D-ribose 1-diphosphate. ATP + D-Ribose 5-phosphate <=> AMP + 5-Phospho-alpha-D-ribose 1-diphosphate (R01049, EC 2.7.6.1). Catalysed by ribose-phosphate pyrophosphokinase: ET495_00030.
  1-(5'-Phosphoribosyl)-5-amino-4-imidazolecarboxamide <=> 5-Amino-4-imidazolecarboxyamide. 1-(5'-Phosphoribosyl)-5-amino-4-imidazolecarboxamide + Diphosphate <=> 5-Amino-4-imidazolecarboxyamide + 5-Phospho-alpha-D-ribose 1-diphosphate (R04378, EC 2.4.2.7). Catalysed by adenine phosphoribosyltransferase: ET495_05140.
  Hypoxanthine => IMP. IMP + Diphosphate <=> Hypoxanthine + 5-Phospho-alpha-D-ribose 1-diphosphate (R01132, EC 2.4.2.8). Catalysed by hypoxanthine phosphoribosyltransferase: hpt (ET495_10910).
  dAMP <=> dADP. ATP + dAMP <=> ADP + dADP (R01547, EC 2.7.4.3). Catalysed by adenylate kinase: ET495_15900.
  dAMP <=> Deoxyadenosine. dAMP + H2O <=> Deoxyadenosine + Orthophosphate (R02088, EC 3.1.3.5). Catalysed by 5'-nucleotidase: ET495_11395; 5'-nucleotidase: ET495_11845.
  Deoxyadenosine => Deoxyinosine. Deoxyadenosine + H2O <=> Deoxyinosine + Ammonia (R02556, EC 3.5.4.4). Catalysed by adenosine deaminase: ET495_00675, ET495_15680.
  AMP <=> Adenine. AMP + Diphosphate <=> Adenine + 5-Phospho-alpha-D-ribose 1-diphosphate (R00190, EC 2.4.2.7). Catalysed by adenine phosphoribosyltransferase: ET495_05140.
  Xanthine => Xanthosine 5'-phosphate. Xanthosine 5'-phosphate + Diphosphate <=> Xanthine + 5-Phospho-alpha-D-ribose 1-diphosphate (R02142, EC 2.4.2.8). Catalysed by hypoxanthine phosphoribosyltransferase: hpt.
  Xanthosine 5'-phosphate => Xanthosine. Xanthosine 5'-phosphate + H2O <=> Xanthosine + Orthophosphate (R02719, EC 3.1.3.5). Catalysed by 5'-nucleotidase: ET495_11395; 5'-nucleotidase: ET495_11845.
  ADP => P1,P4-Bis(5'-adenosyl)tetraphosphate. ADP + ATP <=> Orthophosphate + P1,P4-Bis(5'-adenosyl)tetraphosphate (R00126, EC 2.7.7.53). Catalysed by ATP adenylyltransferase: ET495_05215.
  ATP => 3',5'-Cyclic AMP. ATP <=> 3',5'-Cyclic AMP + Diphosphate (R00089, EC 4.6.1.1). Catalysed by adenylate cyclase: ET495_00775.
  ATP => dATP. ATP + Formate <=> dATP + CO2 + H2O (R11634, EC 1.1.98.6). Catalysed by ribonucleoside-triphosphate reductase (formate): ET495_13620.
  GMP => IMP. IMP + Ammonia + NADP+ <=> GMP + NADPH + H+ (R01134, EC 1.7.1.7). Catalysed by GMP reductase: ET495_05765.
  Guanine => GMP. GMP + Diphosphate <=> Guanine + 5-Phospho-alpha-D-ribose 1-diphosphate (R01229, EC 2.4.2.8). Catalysed by hypoxanthine phosphoribosyltransferase: hpt.
  dGTP => dGMP. dGTP + H2O <=> dGMP + Diphosphate (R01855, EC 3.6.1.-). Catalysed by XTP/dITP diphosphohydrolase: rdgB (ET495_00940).
  dGMP <=> Deoxyguanosine. dGMP + H2O <=> Deoxyguanosine + Orthophosphate (R01968, EC 3.1.3.5). Catalysed by 5'-nucleotidase: ET495_11395; 5'-nucleotidase: ET495_11845.
  dGMP <=> dGDP. ATP + dGMP <=> ADP + dGDP (R02090, EC 2.7.4.8). Catalysed by guanylate kinase: ET495_04875.
  N6-Succino-2-amino-2'-deoxyadenylate => dZMP. N6-Succino-2-amino-2'-deoxyadenylate <=> dZMP + Fumarate (R12851, EC 4.3.2.2). Catalysed by adenylosuccinate lyase: ET495_12160.
  dZMP => dZDP. dZMP + ATP <=> dZDP + ADP (R12852, EC 2.7.4.8). Catalysed by guanylate kinase: ET495_04875.
  dZDP => dZTP. dZDP + ATP <=> dZTP + ADP (R12853, EC 2.7.4.6). Catalysed by nucleoside-diphosphate kinase: ET495_01970.
  dGTP => Deoxyguanosine. dGTP + H2O <=> Deoxyguanosine + Triphosphate (R01856, EC 3.1.5.1). Catalysed by dGTPase: ET495_06830.
  GTP => Guanosine 3'-diphosphate 5'-triphosphate. ATP + GTP <=> AMP + Guanosine 3'-diphosphate 5'-triphosphate (R00429, EC 2.7.6.5). Catalysed by GTP pyrophosphokinase: ET495_07350.
  Guanosine 3'-diphosphate 5'-triphosphate <=> Guanosine 3',5'-bis(diphosphate). Guanosine 3'-diphosphate 5'-triphosphate + H2O <=> Guanosine 3',5'-bis(diphosphate) + Orthophosphate (R03409, EC 3.6.1.11, 3.6.1.40). Catalysed by exopolyphosphatase / guanosine-5'-triphosphate,3'-diphosphate pyrophosphatase: ET495_00215.
  GTP => 3',5'-Cyclic GMP. GTP <=> 3',5'-Cyclic GMP + Diphosphate (R00434, EC 4.6.1.1). Catalysed by adenylate cyclase: ET495_00775.
  GTP => dGTP. GTP + Formate <=> dGTP + CO2 + H2O (R11633, EC 1.1.98.6). Catalysed by ribonucleoside-triphosphate reductase (formate): ET495_13620.
  IDP <=> ITP. ATP + IDP <=> ADP + ITP (R00722, EC 2.7.4.6). Catalysed by nucleoside-diphosphate kinase: ET495_01970.
  ITP => IMP. ITP + H2O <=> IMP + Diphosphate (R00720, EC 3.6.1.66). Catalysed by XTP/dITP diphosphohydrolase: rdgB.
  alpha-D-Ribose 1-phosphate <=> D-Ribose 5-phosphate (R01057, EC 5.4.2.2). Catalysed by phosphoglucomutase: ET495_13710.
  XTP => Xanthosine 5'-phosphate. XTP + H2O <=> Xanthosine 5'-phosphate + Diphosphate (R02720, EC 3.6.1.66). Catalysed by XTP/dITP diphosphohydrolase: rdgB.
  dIDP <=> dITP. ATP + dIDP <=> ADP + dITP (R03530, EC 2.7.4.6). Catalysed by nucleoside-diphosphate kinase: ET495_01970.
  dITP => 2'-Deoxyinosine 5'-phosphate. dITP + H2O <=> 2'-Deoxyinosine 5'-phosphate + Diphosphate (R03531, EC 3.6.1.66). Catalysed by XTP/dITP diphosphohydrolase: rdgB.
  Adenylyl sulfate => P1,P4-Bis(5'-adenosyl)tetraphosphate. Adenylyl sulfate + ATP <=> Sulfate + P1,P4-Bis(5'-adenosyl)tetraphosphate (R01618, EC 2.7.7.53). Catalysed by ATP adenylyltransferase: ET495_05215.

[Modules complete in this genome]
  Adenine ribonucleotide biosynthesis, IMP => ADP,ATP (M00049)
  Guanine ribonucleotide biosynthesis, IMP => GDP,GTP (M00050)
  PRPP biosynthesis, ribose-5P => PRPP (M00005)
